Various types of N-glycan biosynthesis in Gibberella zeae (strain PH-1 / ATCC MYA-4620 / FGSC 9075 / NRRL 31084)
Subsystem of Path2Models BMID000000141470, a genome-scale metabolic model of Gibberella zeae (strain PH-1 / ATCC MYA-4620 / FGSC 9075 / NRRL 31084). It holds 13 reactions and 21 genes.
The model assigns no subsystems; reactions are grouped by the KEGG pathway of their KEGG reaction, so a group may be only a fragment of its pathway. Arrows are two-way because the pipeline did not curate directions.

1. R05982_c (MNXR16406_i), EC 3.2.1.113
   4 H2O + MNXM6479 <=> 4 D-mannopyranose + MNXM9328  (intracellular)
   Genes: FG00612_1 or FG00659_1 or FG01892_1 or FG03906_1 or FG03922_1 or FG06305_1
   KEGG R05982

2. alpha 1,2-mannosyloligosaccharide alpha-D-mannohydrolase (MNXR16845_i), EC 3.2.1.113
   H2O + MNXM6479 <=> D-mannopyranose + MNXM7899  (intracellular)
   Genes: FG00612_1 or FG00659_1 or FG01892_1 or FG03906_1 or FG03922_1 or FG06305_1
   KEGG R06722

3. MNXR60861_i, EC 2.4.1.232
   MNXM13328 + GDP(2-) <=> MNXM7899 + GDP-alpha-D-mannose  (intracellular)
   Genes: FG09425_1
   KEGG R08599

4. glycosyl transferase family 1 protein (MNXR60021_i), EC 2.4.1.131
   GDP-alpha-D-mannose + MNXM9326 <=> GDP(2-) + (alpha-D-Mannosyl)4-beta-D-mannosyl-diacetylchitobiosyldiphosphodolichol  (intracellular)
   Genes: FG10858_1
   KEGG R06128

5. R06258_c (MNXR36296_i), EC 2.4.1.258
   Dolichyl phosphate + MNXM9262 <=> Dolichyl phosphate D-mannose + (alpha-D-Mannosyl)4-beta-D-mannosyl-diacetylchitobiosyldiphosphodolichol  (intracellular)
   Genes: FG09653_1
   KEGG R06258

6. MNXR36298_i, EC 2.4.1.260
   Dolichyl phosphate + MNXM9273 <=> Dolichyl phosphate D-mannose + MNXM9265  (intracellular)
   Genes: FG01233_1
   KEGG R06260

7. R06261_c (MNXR36299_i), EC 2.4.1.261
   Dolichyl phosphate D-mannose + MNXM9273 <=> (alpha-D-Mannosyl)8-beta-D-mannosyl-diacetylchitobiosyldiphosphodolichol + Dolichyl phosphate  (intracellular)
   Genes: FG05243_1
   KEGG R06261

8. GDPmannose:glycolipid 1,3-alpha-D-mannosyltransferase (MNXR59757_i), EC 2.4.1.132
   GDP(2-) + alpha-D-Mannosyl-beta-D-mannosyl-diacetylchitobiosyldiphosphodolichol <=> beta-D-Mannosyldiacetylchitobiosyldiphosphodolichol + GDP-alpha-D-mannose  (intracellular)
   Genes: FG01640_1
   KEGG R05002, R05973

9. GDPmannose:chitobiosyldiphosphodolichol beta-D-mannosyltransferase (MNXR59659_i), EC 2.4.1.142
   GDP(2-) + beta-D-Mannosyldiacetylchitobiosyldiphosphodolichol <=> N,N'-Diacetylchitobiosyldiphosphodolichol + GDP-alpha-D-mannose  (intracellular)
   Genes: FG09631_1
   KEGG R04502, R05972

10. UDP-N-acetyl-D-glucosamine:N-acetyl-D-glucosaminyl diphosphodolichol N-acetyl-D-glucosaminyltransferase (MNXR59657_i), EC 2.4.1.141
   H(+) + UDP + N,N'-Diacetylchitobiosyldiphosphodolichol <=> UDP-N-acetyl-alpha-D-glucosamine(2-) + N-Acetyl-D-glucosaminyldiphosphodolichol  (intracellular)
   Genes: FG01652_1 or FG09957_1
   KEGG R04494, R05970

11. GDP-mannose:glycolipid 1,2-alpha-D-mannosyltransferase (MNXR60020_i), EC 2.4.1.131
   GDP-alpha-D-mannose + MNXM9296 <=> GDP(2-) + MNXM9326  (intracellular)
   Genes: FG10858_1
   KEGG R06127

12. GDP-D-mannose:D-Man-alpha-(1->3)-D-Man-beta-(1->4)-D-GlcNAc-beta-(1->4)-D-GlcNAc-diphosphodolichol alpha-6-mannosyltransferase (MNXR60052_i), EC 2.4.1.257
   GDP(2-) + MNXM9296 <=> alpha-D-Mannosyl-beta-D-mannosyl-diacetylchitobiosyldiphosphodolichol + GDP-alpha-D-mannose  (intracellular)
   Genes: FG01640_1
   KEGG R06238

13. R05976_c (MNXR36248_i), EC 2.4.99.18
   Dolichyl diphosphate + MNXM9288 <=> Protein asparagine + MNXM9308  (intracellular)
   Genes: FG00430_1 or FG00189_1 or FG00499_1 or FG07091_1 or FG09399_1 or FG09869_1
   KEGG R05976